Organism: Cloacibacillus porcorum CL-84 T, genome GCF_001701045.1 (Synergistota); 13 of 23 orthologous groups of one pathway present.

- AroD, 3-dehydroquinate dehydratase (COG0710; EC 4.2.1.10): BED41_RS01790 (WP_066742323.1, 265 aa)
- AroE, Shikimate 5-dehydrogenase (COG0169; EC 1.1.1.25): BED41_RS01860 (WP_066742362.1, 300 aa), BED41_RS01880 (WP_229712371.1, 337 aa), BED41_RS01965 (WP_066742419.1, 298 aa)
- AroK, Shikimate kinase (COG0703; EC 2.7.1.71): BED41_RS05445 (WP_066743865.1, 550 aa)
- AroA, 5-enolpyruvylshikimate-3-phosphate synthase (COG0128; EC 2.5.1.19): BED41_RS05455 (WP_066743869.1, 427 aa)
- AroC, Chorismate synthase (COG0082; EC 4.2.3.5): BED41_RS05450 (WP_066743867.1, 367 aa)
- PheA, Chorismate mutase (COG1605; EC 5.4.99.5): BED41_RS05440 (WP_066743862.1, 381 aa), BED41_RS05445 (WP_066743865.1, 550 aa)
- PheA2, Prephenate dehydratase (COG0077; EC 4.2.1.51): BED41_RS05440 (WP_066743862.1, 381 aa), BED41_RS05445 (WP_066743865.1, 550 aa)
- TyrA, Prephenate dehydrogenase (COG0287; EC 1.3.1.12): BED41_RS05460 (WP_066743871.1, 310 aa)
- TrpD, Anthranilate phosphoribosyltransferase glycosyltransferase domain (COG0547; EC 2.4.2.18): BED41_RS09145 (WP_066745091.1, 336 aa)
- TrpF, Phosphoribosylanthranilate isomerase (COG0135; EC 5.3.1.24): BED41_RS09135 (WP_066745087.1, 201 aa)
- TrpC, Indole-3-glycerol phosphate synthase (COG0134; EC 4.1.1.48): BED41_RS09140 (WP_066745089.1, 263 aa)
- TrpA, Tryptophan synthase alpha chain (COG0159; EC 4.2.1.20): BED41_RS09125 (WP_174544911.1, 260 aa)
- TrpB, Tryptophan synthase beta chain (COG0133; EC 4.2.1.20): BED41_RS07155 (WP_066744416.1, 399 aa), BED41_RS09130 (WP_066745083.1, 394 aa)
Not found in this genome: AroGA (COG2876), AroG1 (COG0722), AroG2 (COG3200), AroB (COG0337), AroQ (COG0757), AroK2 (COG1685), AroH (COG4401), TrpE (COG0147), PabA (COG0512), TrpB2 (COG1350)

Pathway or system: Aromatic amino acid biosynthesis.
